Organism: Vibrio hangzhouensis. Proteins placed by automatic annotation (unreviewed entries).

Sub-pathway: L-glutamate 5-semialdehyde from L-glutamate
Step 1 of 2: glutamate 5-kinase (EC 2.7.2.11). Genes: proB (SAMN04488244_11934, A0A1H6B4Q1)
  L-glutamate + ATP = L-glutamyl 5-phosphate + ADP [RHEA:14877]
Step 2 of 2: glutamate-5-semialdehyde dehydrogenase (EC 1.2.1.41). Genes: proA (SAMN04488244_11933, A0A1H6B5F6)
  L-glutamate 5-semialdehyde + phosphate + NADP(+) = L-glutamyl 5-phosphate + NADPH + H(+) [RHEA:19541]

Sub-pathway: L-proline from L-glutamate 5-semialdehyde
Step 1 of 1: pyrroline-5-carboxylate reductase (EC 1.5.1.2). Genes: proC (SAMN04488244_14912, A0A1H6CNR7)
  L-proline + NAD(+) = (S)-1-pyrroline-5-carboxylate + NADH + 2 H(+) [RHEA:14105]
  L-proline + NADP(+) = (S)-1-pyrroline-5-carboxylate + NADPH + 2 H(+) [RHEA:14109]

Pathway: L-proline biosynthesis (amino-acid biosynthesis) in Vibrio hangzhouensis.
